MapMan bin: RNA biosynthesis > RNA polymerase II-dependent transcription > upstream transcription pausing > regulatory protein (BDR)
Species: Vaccinium macrocarpon
Database: MapMan bin assignment (PLAZA 5.0)
Identifier: 15.3.7.1
Parent bin: RNA biosynthesis > RNA polymerase II-dependent transcription > upstream transcription pausing

Genes assigned to this bin (2):
- vmacro05445
- vmacro11116
